Pentose and glucuronate interconversions - Microbacterium lemovicicum
KEGG pathway mlv00040
Organism: Microbacterium lemovicicum (Prokaryotes > Bacteria > Actinomycetota > Microbacterium)
Genes are placed on KEGG's reference pathway by orthology. The organism may not use every step.
Class: Metabolism > Carbohydrate metabolism

[Glucuronate degradation, glucuronate => pyruvate + glyceraldehyde-3P (module M00061, complete in this genome)]
1. D-Glucuronate <=> D-Fructuronate (R01482, EC 5.3.1.12). Catalysed by glucuronate isomerase: uxaC (CVS47_02826).
2. D-Fructuronate <=> D-Mannonate. D-Mannonate + NAD+ <=> D-Fructuronate + NADH + H+ (R02454, EC 1.1.1.57). Catalysed by fructuronate reductase: por_1 (CVS47_02825).
3. D-Mannonate <=> 2-Dehydro-3-deoxy-D-gluconate. D-Mannonate <=> 2-Dehydro-3-deoxy-D-gluconate + H2O (R05606, EC 4.2.1.8). Catalysed by mannonate dehydratase: CVS47_02824.
4. 2-Dehydro-3-deoxy-D-gluconate <=> 2-Dehydro-3-deoxy-6-phospho-D-gluconate. ATP + 2-Dehydro-3-deoxy-D-gluconate <=> ADP + 2-Dehydro-3-deoxy-6-phospho-D-gluconate (R01541, EC 2.7.1.45). Catalysed by 2-dehydro-3-deoxygluconokinase: kdgK (CVS47_00576).
5. 2-Dehydro-3-deoxy-6-phospho-D-gluconate <=> Pyruvate + D-Glyceraldehyde 3-phosphate. 2-Dehydro-3-deoxy-6-phospho-D-gluconate <=> D-Glyceraldehyde 3-phosphate + Pyruvate (R05605, EC 4.1.2.14). Catalysed by 2-dehydro-3-deoxyphosphogluconate aldolase / (4S)-4-hydroxy-2-oxoglutarate aldolase: eda (CVS47_00577).

[Further reactions]
  UDP-glucose <=> UDP-glucuronate. UDP-glucose + H2O + 2 NAD+ <=> UDP-glucuronate + 2 NADH + 2 H+ (R00286, EC 1.1.1.22). Catalysed by UDPglucose 6-dehydrogenase: tuaD (CVS47_00491).
  beta-D-Glucuronoside => D-Glucuronate. H2O + beta-D-Glucuronoside <=> D-Glucuronate + Alcohol (R01478, EC 3.2.1.31). Catalysed by beta-glucuronidase: uidA_2 (CVS47_02829).
  Xylitol <=> D-Xylulose. Xylitol + NAD+ <=> D-Xylulose + NADH + H+ (R01896, EC 1.1.1.14). Catalysed by L-iditol 2-dehydrogenase: gutB (CVS47_03135).
  D-Xylulose <=> D-Xylulose 5-phosphate. ATP + D-Xylulose <=> ADP + D-Xylulose 5-phosphate (R01639, EC 2.7.1.17). Catalysed by xylulokinase: xylB_1 (CVS47_00366).
  D-Glucose 1-phosphate => UDP-glucose. UTP + D-Glucose 1-phosphate <=> Diphosphate + UDP-glucose (R00289, EC 2.7.7.9). Catalysed by UTP--glucose-1-phosphate uridylyltransferase: gtaB (CVS47_02074).
  D-Galacturonate <=> D-Tagaturonate (R01983, EC 5.3.1.12). Catalysed by glucuronate isomerase: uxaC.
  L-Xylulose <=> L-Xylulose 1-phosphate. ATP + L-Xylulose <=> ADP + L-Xylulose 1-phosphate (R01902, EC 2.7.1.5). Catalysed by rhamnulokinase: rhaB_1 (CVS47_02934).
  L-Xylulose <=> L-Lyxose (R01906, EC 5.3.1.-). Catalysed by L-rhamnose isomerase / sugar isomerase: xylA_2 (CVS47_02932).
  D-Xylose <=> D-Xylulose (R01432, EC 5.3.1.5). Catalysed by xylose isomerase: xylA_1 (CVS47_00365).
  Xylitol => D-Xylose. Xylitol + Oxygen <=> D-Xylose + Hydrogen peroxide (R07152, EC 1.1.3.41). Catalysed by alditol oxidase: xyoA (CVS47_02873).
  Links 2-Dehydro-3-deoxy-L-galactonate and (4S)-4,6-Dihydroxy-2,5-dioxohexanoate. 2-Dehydro-3-deoxy-L-galactonate + NAD+ <=> (4S)-4,6-Dihydroxy-2,5-dioxohexanoate + NADH + H+ (R11035, EC 1.1.1.389). Catalysed by 2-dehydro-3-deoxy-L-galactonate 5-dehydrogenase: tdh (CVS47_00579).
  2-Dehydro-3-deoxy-D-gluconate <=> (4S)-4,6-Dihydroxy-2,5-dioxohexanoate. 2-Dehydro-3-deoxy-D-gluconate + NAD+ <=> (4S)-4,6-Dihydroxy-2,5-dioxohexanoate + NADH + H+ (R01542, EC 1.1.1.127). Catalysed by 2-dehydro-3-deoxy-D-gluconate 5-dehydrogenase: kduD (CVS47_00578).
  D-Ribulose 5-phosphate <=> D-Xylulose 5-phosphate (R01529, EC 5.1.3.1). Catalysed by ribulose-phosphate 3-epimerase: rpe (CVS47_01355).
  L-Arabinose <=> L-Ribulose (R01761, EC 5.3.1.4). Catalysed by L-arabinose isomerase: araA (CVS47_02721).
  L-Ribulose 5-phosphate <=> D-Xylulose 5-phosphate (R05850, EC 5.1.3.4). Catalysed by L-ribulose-5-phosphate 4-epimerase: ulaF (CVS47_02723).

[Modules complete in this genome]
  Glucuronate degradation, glucuronate => pyruvate + glyceraldehyde-3P (M00061)
